Organism: Daejeonella rubra. Proteins placed by automatic annotation (unreviewed entries).

Sub-pathway: 1-deoxy-D-xylulose 5-phosphate from D-glyceraldehyde 3-phosphate and pyruvate
Step 1 of 1: 1-deoxy-D-xylulose-5-phosphate synthase (EC 2.2.1.7). Genes: dxs (SAMN05421813_13622, A0A1G9Y824)
  D-glyceraldehyde 3-phosphate + pyruvate + H(+) = 1-deoxy-D-xylulose 5-phosphate + CO2 [RHEA:12605]

Pathway: 1-deoxy-D-xylulose 5-phosphate biosynthesis (metabolic intermediate biosynthesis) in Daejeonella rubra.
